16bestgem Saccharina japonica: Reactions with no subsystem (part 8 of 9)
Organism: Saccharina japonica
1182 reactions and 4276 genes.

- a (2E)-unsaturated fatty acid + a soluble [acyl-carrier protein] + ATP → diphosphate + a (2E)-unsaturated fatty acyl-[acp] + AMP in the cytosol. butyrate-CoA ligase, encoded by (SJ03650) or (SJ16901).
- a (3R)-3-isocyanyl-fatty acid + a soluble [acyl-carrier protein] + ATP → a (3R)-3-isocyanyl-fatty acyl-[acp] + AMP + diphosphate in the cytosol. butyrate-CoA ligase, encoded by (SJ03650) or (SJ16901).
- folate + NADPH + H+ → 7,8-dihydrofolate monoglutamate + NADP+ in the cytosol. Dihydrofolate:NADP+ oxidoreductase, encoded by (SJ19601) or (SJ02182) or (SJ17550).
- 7,8-dihydrofolate monoglutamate + NADPH + H+ → NADP+ + 5,6,7,8-tetrahydrofolate in the cytosol. 5,6,7,8-Tetrahydrofolate:NADP+ oxidoreductase, encoded by (SJ19601) or (SJ02182) or (SJ17550).
- D-erythrose 4-phosphate ⇌ D-threose 4-phosphate in the cytosol. RXN-22715, encoded by (SJ04905 and SJ11687) or (SJ04905) or (SJ11687) or (SJ06681).
- prenyl phosphate + ATP → prenyl diphosphate + ADP in the cytosol. RXN-22773, encoded by SJ06433.
- β-D-glucosyl-N-hexadecanoylsphingosine + H2O → N-hexadecanoylsphingosine + D-glucopyranose in the cytosol. RXN-22895, encoded by SJ00855.
- β-D-glucosyl-(1↔1')-N-hexadecanoylsphinganine + H2O → N-(hexadecanoyl)-sphinganine + Galactose in the cytosol. RXN-22897, encoded by SJ00855.
- S-adenosyl-L-methionine + a pseudouridine in rRNA → S-adenosyl-L-homocysteine + an N1-methyl-pseudouridine in rRNA + H+ in the cytosol. RXN-22909, encoded by SJ19583.
- 2-dehydropantoate + NADH + H+ → (S)-pantoate + NAD+ in the cytosol. RXN-22913, encoded by (SJ20246) or (SJ18449) or (SJ12791) or (SJ07620).
- S-geranylgeranyl-L-cysteine + dioxygen + H2O → geranylgeranal + L-cysteine + hydrogen peroxide in the cytosol. RXN-22920, encoded by SJ03172.
- geranylgeranyl diphosphate + a protein that ends with a CaaL sequence → a geranylgeranylated protein that ends with a CaaL sequence + diphosphate in the cytosol. GGTase-I, encoded by (SJ00009) or (SJ18424) or (SJ04802) or (SJ06255) or (SJ13296).
- UDP-α-D-glucose + NADPH + H+ → UDP-β-L-rhamnose + NADP+ + H2O in the cytosol. UDP-L-rhamnose synthase, encoded by (SJ22556) or (SJ16241).
- dioxygen + 2 a reduced ferredoxin [iron-sulfur] cluster + pheophorbide a + 2 H+ → red chlorophyll catabolite + 2 an oxidized ferredoxin [iron-sulfur] cluster in the cytosol. pheophorbide-a,NADPH:oxygen oxidoreductase (biladiene-forming), encoded by (SJ22311) or (SJ07178 and SJ17313) or (SJ22309 and SJ08869 and SJ22311) or (SJ17313) or (SJ05571 and SJ05574) or (SJ22309 and SJ08869 and SJ17313 and SJ22311 and SJ00278 and SJ07178) or (SJ00278 and SJ07178 and SJ17313) or (SJ08869) or (SJ22309 and SJ22311) or (SJ22309) or (SJ00278).
- 4a-hydroxy-L-erythro-5,6,7,8-tetrahydrobiopterin → (6R)-L-erythro-6,7-dihydrobiopterin + H2O in the cytosol. (6R)-6-(L-erythro-1,2-dihydroxypropyl)-5,6,7,8-tetrahydro-4a-hydroxypterin hydro-lyase [(6R)-6-(L-erythro-1,2-dihydroxypropyl)-7,8-dihydro-6H-pterin-forming], encoded by (SJ11471) or (SJ12228).
- (6R)-L-erythro-6,7-dihydrobiopterin → L-erythro-7,8-dihydrobiopterin in the cytosol. RXN-21000, no gene assigned.
- S-(2-hydroxyacyl)glutathione + H2O → glutathione + a 2-hydroxy carboxylate + H+ in the cytosol. RXN-7919, encoded by (SJ16600) or (SJ01144) or (SJ18452).
- O-phosphoethanolamine + H2O → ethanolamine + phosphate in the cytosol. phosphocholine phosphatase, encoded by SJ21090.
- a 9-cis-epoxycarotenoid + dioxygen → 2-cis,4-trans-xanthoxin + a 12'-apo-carotenal in the cytosol. 9-cis-epoxycarotenoid 11,12-dioxygenase, encoded by SJ18790.
- 9-cis-violaxanthin + dioxygen → 2-cis,4-trans-xanthoxin + (3S,5R,6S)-5,6-epoxy-3-hydroxy-5,6-dihydro-12'-apo-β-caroten-12'-al in the cytosol. 9-cis-Violaxanthin:9-cis-epoxycarotenoid dioxygenase, encoded by SJ18790.
- histidinol + 2 NAD+ + H2O → L-histidine + 2 NADH + 3 H+ in the cytosol. histidinol dehydrogenase, encoded by (SJ07444) or (SJ18961) or (SJ06359).
- all-trans neurosporene → β-zeacarotene in the cytosol. rxn11625, encoded by SJ04962.
- β-zeacarotene → 7,8-dihydro-β-carotene in the cytosol. rxn07646, encoded by SJ04962.
- all-trans neurosporene → α-zeacarotene in the cytosol. rxn04769, encoded by SJ04962.
- a protein-L-methionine-(S)-S-oxide + a reduced thioredoxin → a [protein]-L-methionine + an oxidized thioredoxin + H2O in the cytosol. MsrA, encoded by (SJ20421) or (SJ18862) or (SJ15414) or (SJ03909) or (SJ20421 and SJ03909) or (SJ05769) or (SJ13421) or (SJ13438) or (SJ17041) or (SJ17262).
- D-alanine + H2O + dioxygen → pyruvate + ammonium + hydrogen peroxide in the cytosol. glycine oxidase, encoded by SJ17412.
- sarcosine + H2O + dioxygen → glyoxylate + methylamine + hydrogen peroxide in the cytosol. glycine oxidase, encoded by SJ17412.
- N-ethylglycine + H2O + dioxygen + H+ → glyoxylate + ethylamine + hydrogen peroxide in the cytosol. glycine oxidase, encoded by SJ17412.
- (6R)-6-pyruvoyl-5,6,7,8-tetrahydropterin + 2 NADPH + 2 H+ → (6R)-L-erythro-5,6,7,8-tetrahydrobiopterin + 2 NADP+ in the cytosol. rxn11742, encoded by SJ02309.
- an α-limit dextrin ⇌ a α-limit dextrin with short branches in the cytosol. (1->4)-alpha-D-glucan:(1->4)-alpha-D-glucan 4-alpha-D-glycosyltransferase, encoded by SJ01507.
- a α-limit dextrin with short branches + H2O → a debranched α-limit dextrin + D-glucopyranose in the cytosol. amylo-1,6-glucosidase, encoded by SJ01507.
- arachidoyl-CoA + dodecan-1-ol ⇌ dodecyl icosanoate + coenzyme A in the cytosol. 1-dodecanol-O-arachinoyltransferase, encoded by (SJ02128 and SJ02129) or (SJ12530) or (SJ06491) or (SJ05661) or (SJ03298) or (SJ18627) or (SJ21726) or (SJ01916).
- H+ + (2E)-2-butylidene-4-hydroxy-5-methyl-3(2H)-furanone + NADPH → 2-butyl-4-hydroxy-5-methyl-3(2H)-furanone + NADP+ in the cytosol. RXN-9565, encoded by SJ09156.
- (2E)-4-hydroxy-5-methyl-2-propylidene-3(2H)-furanone + NADPH + H+ → 4-hydroxy-5-methyl-2-propyl-3(2H)-furanone + NADP+ in the cytosol. RXN-9567, encoded by SJ09156.
- a primary amine + H2O + dioxygen + H+ → an aldehyde + ammonium + hydrogen peroxide in the cytosol. CAO (ambiguous), encoded by (SJ11487) or (SJ09223) or (SJ06138) or (SJ12502).
- CDP-choline + H2O → CMP + phosphocholine + 2 H+ in the cytosol. ADPRibase-Mn, encoded by SJ07747.
- 3-hydroxy-cis,cis-muconate ⇌ 2-maleylacetate in the cytosol. rxn02746, no gene assigned.
- a sugar alcohol + dioxygen → an aldose + hydrogen peroxide in the cytosol. AldO, encoded by (SJ14476) or (SJ14480).
- [glycine cleavage system lipoyl-carrier protein]-L-lysine + ATP + (R)-lipoate → AMP + diphosphate + a [glycine-cleavage complex H protein] N6-[(R)-lipoyl]-L-lysine + H+ in the cytosol. lipoate--GcvH protein ligase, encoded by (SJ08396 and SJ08650 and SJ01591) or (SJ19453) or (SJ06657) or (SJ08650 and SJ19454 and SJ08268 and SJ08269 and SJ13174 and SJ13176 and SJ08396 and SJ19455 and SJ10941 and SJ19453 and SJ01591 and SJ08753) or (SJ13174) or (SJ08268 and SJ13176 and SJ19454 and SJ08269) or (SJ19455) or (SJ10853) or (SJ00134) or (SJ07132 and SJ19949) or (SJ08753) or (SJ08268) or (SJ19454) or (SJ03663) or (SJ11692) or (SJ04393).
- a uridine in tRNA + NADPH + H+ → a 5,6-dihydrouridine in tRNA + NADP+ in the cytosol. dihydrouridine synthase, encoded by (SJ02308) or (SJ07722) or (SJ03254) or (SJ18190) or (SJ02952) or (SJ00968).
- ADP-D-ribose + H2O → AMP + D-ribofuranose 5-phosphate + 2 H+ in the cytosol. ADP-ribose diphosphatase, encoded by (SJ06120) or (SJ00357) or (SJ07747) or (SJ08998) or (SJ13701).
- DNA with adenine:7,8-dihydro-8-oxoguanine mismatch + H2O → a DNA containing an apurinic/apyrimidinic site + adenine in the cytosol. purine-specific mismatch base pair DNA N-glycosylase, encoded by (SJ01041) or (SJ03105).
- a reduced thioredoxin + hydrogen peroxide → an oxidized thioredoxin + 2 H2O in the cytosol. RXN0-267, encoded by (SJ00779 and SJ13686) or (SJ12662) or (SJ00850) or (SJ22267) or (SJ13686) or (SJ00779) or (SJ08693) or (SJ16746) or (SJ17464) or (SJ12043) or (SJ20383) or (SJ02070) or (SJ17464 and SJ20383) or (SJ03022).
- H+ + hydroxypyruvate + NADPH → D-glycerate + NADP+ in the cytosol. hydroxypyruvate reductase (NADP+), encoded by (SJ15819 and SJ15820) or (SJ15820) or (SJ15819) or (SJ13526) or (SJ13642).
- β-aspartyl dipeptide + H2O → L-aspartate + a proteinogenic amino acid in the cytosol. RXN0-3241, encoded by SJ17531.
- H2O + a supercoiled duplex DNA + ATP → ADP + phosphate + 2 a single stranded DNA in the cytosol. RXN0-4261, encoded by (SJ07159) or (SJ01550 and SJ17587) or (SJ08976) or (SJ07992) or (SJ19115) or (SJ03350) or (SJ21398) or (SJ07774) or (SJ01138) or (SJ07746) or (SJ15396) or (SJ20668 and SJ20667 and SJ03681) or (SJ01882) or (SJ05322 and SJ05396 and SJ19301) or (SJ13033) or (SJ13030) or (SJ22402) or (SJ01523) or (SJ01888) or (SJ20510) or (SJ05145) or (SJ00643) or (SJ04466 and SJ21304 and SJ07966 and SJ20099 and SJ07965 and SJ04467) or (SJ13120 and SJ13119) or (SJ19587) or (SJ00543 and SJ00542) or (SJ21491 and SJ07134 and SJ07135) or (SJ15209) or (SJ02888) or (SJ14929) or (SJ19553) or (SJ15623) or (SJ03200) or (SJ04206) or (SJ12840) or (SJ08036 and SJ00518) or (SJ08914) or (SJ14025 and SJ14026) or (SJ10422) or (SJ11453 and SJ07982) or (SJ12647) or (SJ09121) or (SJ11916) or (SJ01881) or (SJ18830) or (SJ00407) or (SJ12929) or (SJ00518) or (SJ14230) or (SJ04089) or (SJ00826) or (SJ08036) or (SJ19932) or (SJ13683) or (SJ05221) or (SJ16221 and SJ22472 and SJ16519) or (SJ21617) or (SJ01138 and SJ22189) or (SJ22039) or (SJ19171) or (SJ18507) or (SJ03370 and SJ03371) or (SJ11725) or (SJ02644) or (SJ01407) or (SJ20081 and SJ20089) or (SJ05601) or (SJ05871) or (SJ02939) or (SJ00693) or (SJ10260) or (SJ00538) or (SJ12191) or (SJ07521) or (SJ00477) or (SJ14467) or (SJ09604) or (SJ02232) or (SJ14862) or (SJ15073) or (SJ10525) or (SJ17971) or (SJ14406) or (SJ08046) or (SJ03921) or (SJ12810) or (SJ21913) or (SJ05282) or (SJ11801) or (SJ05927) or (SJ22496) or (SJ09753) or (SJ19626) or (SJ03924) or (SJ11598) or (SJ04736).
- NADH + H2O → AMP + reduced β-nicotinamide D-ribonucleotide + 2 H+ in the cytosol. RXN0-4401, encoded by SJ00357.
- an aminopeptidase substrate + H2O → a peptide + a proteinogenic amino acid + 2 H+ in the cytosol. RXN0-5051, encoded by (SJ22155 and SJ22154) or (SJ02782) or (SJ14289) or (SJ09219) or (SJ01851) or (SJ04225) or (SJ18138 and SJ01604) or (SJ02307) or (SJ21020 and SJ21022) or (SJ10244) or (SJ18132) or (SJ02903) or (SJ02448) or (SJ17034) or (SJ15349 and SJ04225 and SJ18132 and SJ02448) or (SJ16861) or (SJ16939 and SJ02903 and SJ16932) or (SJ21345) or (SJ21022) or (SJ21020) or (SJ18132 and SJ02448) or (SJ15349 and SJ18132 and SJ02448) or (SJ18809) or (SJ13517).
- N-ethylmaleimide + NADPH + H+ → N-ethylsuccinimide + NADP+ in the cytosol. N-ethylmaleimide reductase, encoded by SJ22257.
- a PepB aminopeptidase substrate + H2O → a proteinogenic amino acid + a peptide in the cytosol. RXN0-5051, encoded by SJ00234.
- Zn2+ [cytosol] + ATP [cytosol] + H2O [cytosol] → Zn2+ [extracellular] + ADP [cytosol] + phosphate [cytosol] + H+ [cytosol]. Zinc (Zn+2) ABC transporter, encoded by SJ03995 and SJ00612.
- DL-allothreonine → acetaldehyde + glycine in the cytosol. RXN0-5234, encoded by (SJ03668) or (SJ15530).
- ubiquinone-6 + NADH + H+ → ubiquinol-6 + NAD+ in the cytosol. NADH dehydrogenase, mitochondrial, encoded by (SJ21333) or (SJ15450) or (SJ03600) or (SJ21333 and SJ03600 and SJ15450) or (SJ21895 and SJ21897) or (SJ11951 and SJ11953).
- S-adenosyl-L-methionine + a non-methylated ribosomal protein L11 → a methylated ribosomal protein L11 + S-adenosyl-L-homocysteine in the cytosol. RXN0-5419, encoded by (SJ19110) or (SJ15614) or (SJ09705).
- GTP + H2O → H+ + GDP + phosphate in the cytosol. GTP phosphohydrolase (vesicle-releasing), encoded by (SJ20631) or (SJ08697 and SJ02316 and SJ10166 and SJ10165 and SJ10180) or (SJ14158) or (SJ11567) or (SJ20192) or (SJ02314 and SJ10182 and SJ08698) or (SJ14158 and SJ11567) or (SJ21054) or (SJ02673) or (SJ00015) or (SJ06240) or (SJ11621) or (SJ08551) or (SJ18136) or (SJ10165 and SJ02316) or (SJ10180) or (SJ08697) or (SJ10166) or (SJ02314 and SJ10182) or (SJ08698) or (SJ06601) or (SJ01809) or (SJ11043) or (SJ10779) or (SJ01462) or (SJ13780) or (SJ02376) or (SJ19892) or (SJ18851).
- CTP + a 2,3,4-saturated 1,2-diacyl-sn-glycerol 3-phosphate + H+ → diphosphate + a CDP-2,3,4-saturated-diacylglycerol in the cytosol. phosphatidate cytidylyltransferase, encoded by (SJ07612) or (SJ20423) or (SJ12798) or (SJ03624) or (SJ18082) or (SJ21593) or (SJ00903) or (SJ07890).
- a sulfurated + hydrogen cyanide → thiocyanate + H+ + an unsulfurated in the cytosol. RXN0-6359, encoded by (SJ00307) or (SJ12357) or (SJ06337) or (SJ01756) or (SJ16682) or (SJ05265 and SJ08959).
- thiocyanate ⇌ isothiocyanate in the cytosol. RXN-18232, no gene assigned.
- a ubiquinone + (S)-dihydroorotate → a ubiquinol + orotate in the cytosol. dihydroorotate dehydrogenase, encoded by SJ18134.
- RNase II poly-A substrate mRNA + H2O → RNase II substrate with no poly-A tail + AMP in the cytosol. RXN0-6524, encoded by SJ19616 and SJ19617 and SJ19618.
- mutated tRNA + H2O → a nucleoside 5'-monophosphate in the cytosol. RXN0-6525, encoded by SJ19616 and SJ19617 and SJ19618.
- S-adenosyl-L-methionine + a guanine1516 in 16S rRNA → an N2-methylguanine1516 in 16S rRNA + S-adenosyl-L-homocysteine + H+ in the cytosol. 16S rRNA (guanine1516-N2)-methyltransferase, encoded by (SJ05976) or (SJ21764) or (SJ19298).
- S-adenosyl-L-methionine + a guanine2069 in 23S rRNA → an N7-methylguanine2069 in 23S rRNA + S-adenosyl-L-homocysteine in the cytosol. RXN0-6950, encoded by SJ10888.
- a phosphatidylethanolamine + H2O → a 1-lysophosphatidylethanolamine + a fatty acid + H+ in the cytosol. phospholipase A1, encoded by (SJ21874) or (SJ01382) or (SJ22570) or (SJ02841) or (SJ14819).
- a 1-lysophosphatidylethanolamine + H2O → a carboxylate + H+ + sn-glycero-3-phosphoethanolamine in the cytosol. RXN-19311, encoded by (SJ19560) or (SJ05814) or (SJ12478) or (SJ03125 and SJ03124).
- CTP + 2 hydroxyl radical → 5-hydroxy-CTP + H2O in the cytosol. RXN0-7080, no gene assigned.
- S-adenosyl-L-methionine + an N6-L-threonylcarbamoyladenine37 in tRNA → an N6-methyl-threonylcarbamoyladenosine 37 in tRNA + S-adenosyl-L-homocysteine + H+ in the cytosol. tRNA m6t6A37 methyltransferase, encoded by (SJ12573) or (SJ17709).
- S-adenosyl-L-methionine + a [phospholipid]-palmitoleate → H+ + a [phospholipid]-8-(2-hexylcyclopropyl)octanoate + S-adenosyl-L-homocysteine in the cytosol. RXN1G01-65, encoded by SJ13641.
- H+ [extracellular] + NADH [extracellular] + a plastoquinone [cytosol] → NAD+ [extracellular] + a plastoquinol [cytosol]. RXN1YI0-16, encoded by (SJ17755) or (SJ18408) or (SJ04229 and SJ13014).
- 1-(long-chain acyl)-sn-glycerol 3-phosphate + NADP+ ⇌ a 1-long-chain acyl-glycerone 3-phosphate + NADPH + H+ in the cytosol. RXN3O-1070, encoded by SJ20143.
- S-adenosyl-L-methionine + (2R,3S)-3-isopropylmalate → (2S,3R)-3-hydroxy-2-isopropyl-4-methoxy-4-oxobutanoate + S-adenosyl-L-homocysteine in the cytosol. RXN3O-9965, encoded by SJ00066.
- 1,2-dipalmitoyl-sn-glycerol + CDP-choline → 1,2-dipalmitoyl-sn-glycero-3-phosphocholine + CMP + H+ in the cytosol. diacylglycerol cholinephosphotransferase, encoded by (SJ20423) or (SJ07612) or (SJ06171) or (SJ19317).
- a [protein]-Nω-phospho-L-arginine + H2O → a [protein]-L-arginine + phosphate in the cytosol. RXN8J2-139, encoded by SJ13023.
- 2-[(3'-methylsulfanyl)propyl]malate → 3-[(3'-methylsulfanyl)propyl]malate in the cytosol. 2-(3'-methylthio)propylmalate hydroxymutase, encoded by SJ22396.
- 3-[(3'-methylsulfanyl)propyl]malate + NAD+ → 6-(methylsulfanyl)-2-oxohexanoate + CO2 + NADH in the cytosol. 3-(3'-methylthio)propylmalate oxidoreductase (decarboxylating), encoded by SJ21291.
- 2-[(4'-methylsulfanyl)butyl]malate → 3-[(4'-methylsulfanyl)butyl]malate in the cytosol. 2-(3'-methylthio)butylmalate hydroxymutase, encoded by SJ22396.
- 3-[(4'-methylsulfanyl)butyl]malate + NAD+ → 7-(methylsulfanyl)-2-oxoheptanoate + CO2 + NADH in the cytosol. 3-(4'-methylthio)butylmalate oxidoreductase (decarboxylating), encoded by SJ21291.
- 2-[(5'-methylsulfanyl)pentyl]malate → 3-[(5'-methylsulfanyl)pentyl]malate in the cytosol. 2-(3'-methylthio)pentylmalate hydroxymutase, encoded by SJ22396.
- 3-[(5'-methylsulfanyl)pentyl]malate + NAD+ → 8-(methylsulfanyl)-2-oxooctanoate + CO2 + NADH in the cytosol. 3-(5'-methylthio)pentylmalate oxidoreductase (decarboxylating), encoded by SJ21291.
- 2-[(6'-methylsulfanyl)hexyl]malate → 3-[(6'-methylsulfanyl)hexyl]malate in the cytosol. 2-(3'-methylthio)hexylmalate hydroxymutase, encoded by SJ22396.
- 3-[(6'-methylsulfanyl)hexyl]malate + NAD+ → 9-(methylsulfanyl)-2-oxononanoate + CO2 + NADH in the cytosol. 3-(6'-methylthio)hexylmalate oxidoreductase (decarboxylating), encoded by SJ21291.
- 2-[(7'-methylsulfanyl)heptyl]malate → 3-[(7'-methylsulfanyl)heptyl]malate in the cytosol. 2-(3'-methylthio)heptylmalate hydroxymutase, encoded by SJ22396.
- 3-[(7'-methylsulfanyl)heptyl]malate + NAD+ → 10-(methylsulfanyl)-2-oxodecanoate + CO2 + NADH in the cytosol. 3-(7'-methylthio)heptylmalate oxidoreductase (decarboxylating), encoded by SJ21291.
- dioxygen + an (S)-2-hydroxycarboxylate → hydrogen peroxide + a 2-oxo carboxylate in the cytosol. (S)-2-hydroxy-acid oxidase, encoded by (SJ22039) or (SJ06498 and SJ17283 and SJ20716) or (SJ06498) or (SJ21294) or (SJ17283 and SJ20716) or (SJ20716) or (SJ17283).
- an S-alkyl-L-cysteine + H2O → an alkyl-thiol + pyruvate + ammonium in the cytosol. S-alkyl-L-cysteinase, encoded by (SJ03867) or (SJ06565) or (SJ20918) or (SJ08678 and SJ18200) or (SJ20949).
- sepiapterin + NADPH + H+ → L-erythro-7,8-dihydrobiopterin + NADP+ in the cytosol. 7,8-Dihydrobiopterin:NADP+ oxidoreductase, encoded by SJ02309.
- UDP-α-D-glucose + a sterol → a sterol 3-β-D-glucoside + UDP + H+ in the cytosol. STEROL-GLUCOSYLTRANSFERASE-RXN, encoded by SJ11713.
- a sugar phosphate + H2O → a sugar + phosphate in the cytosol. sugar-phosphatase, encoded by (SJ16950) or (SJ09481 and SJ09480) or (SJ10463) or (SJ04803) or (SJ03483) or (SJ16286) or (SJ11840 and SJ03483) or (SJ20976) or (SJ14175) or (SJ20807) or (SJ09481) or (SJ11840 and SJ03483 and SJ09480 and SJ09481) or (SJ13518) or (SJ09480).
- ATP + a tau protein ⇌ ADP + an O-phospho-tau protein in the cytosol. ATP:[tau-protein] O-phosphotransferase, encoded by (SJ07847) or (SJ12872) or (SJ05887) or (SJ12296) or (SJ12260) or (SJ06233).
- dioxygen + 2 R'C(R)SH → R'C(R)S-S(R)CR' + hydrogen peroxide in the cytosol. sulfhydryl oxidase, encoded by (SJ04031) or (SJ13150) or (SJ17411) or (SJ11283) or (SJ08165) or (SJ04826) or (SJ19839).
- S-adenosyl-L-methionine + a thiopurine → S-adenosyl-L-homocysteine + a thiopurine S-methylether + H+ in the cytosol. 6-thiopurine transmethylase, encoded by SJ03061.
- Cu2+ [cytosol] + ATP [cytosol] + H2O [cytosol] → Cu2+ [extracellular] + ADP [cytosol] + phosphate [cytosol] + H+ [cytosol]. Copper export via ATPase, encoded by (SJ17633 and SJ17631) or (SJ03995) or (SJ12925) or (SJ05686).
- Ca2+ [cytosol] + ATP [cytosol] + H2O [cytosol] → Ca2+ [extracellular] + ADP [cytosol] + phosphate [cytosol] + H+ [cytosol]. calcium efflux  via ABC system, encoded by (SJ04302) or (SJ18962) or (SJ18687) or (SJ07344 and SJ07343) or (SJ00675) or (SJ03995) or (SJ20307) or (SJ03775) or (SJ00612) or (SJ16025 and SJ04245) or (SJ10774) or (SJ15533) or (SJ07343) or (SJ04245) or (SJ16025) or (SJ07344) or (SJ09391) or (SJ17633).
- ATP [cytosol] + H2O [cytosol] + K+ [extracellular] → ADP [cytosol] + phosphate [cytosol] + H+ [cytosol] + K+ [cytosol]. P-type potassium transmembrane transporter, encoded by (SJ08886) or (SJ09035) or (SJ05555).
- ATP [cytosol] + cefoperazone [cytosol] + H2O [cytosol] → ADP [cytosol] + cefoperazone [extracellular] + phosphate [cytosol] + H+ [cytosol]. TRANS-RXN-366, encoded by (SJ17871) or (SJ20269) or (SJ14054) or (SJ00031).
- diphosphate [cytosol] + H2O [cytosol] → H+ [extracellular] + 2 phosphate [cytosol]. pyrophosphate hydrolysis-driven proton transmembrane transporter, encoded by (SJ17098) or (SJ11426).
- ATP [cytosol] + L-alanyl-γ-D-glutamyl-meso-diaminopimelate [extracellular] + H2O [cytosol] → L-alanyl-γ-D-glutamyl-meso-diaminopimelate [cytosol] + ADP [cytosol] + phosphate [cytosol] + H+ [cytosol]. TRANS-RXN0-268, encoded by SJ02793.
- a tRNA precursor + 2 CTP + ATP → a tRNA containing a 3' CCA end + 3 diphosphate in the cytosol. CTP:tRNA cytidylyltransferase, encoded by (SJ13196) or (SJ20164 and SJ20166) or (SJ20164) or (SJ21569 and SJ00145) or (SJ20166).
- S-adenosyl-L-methionine + a guanine46 in tRNA → an N7-methylguanine46 in tRNA + S-adenosyl-L-homocysteine in the cytosol. 7-methylguanine transfer ribonucleate methylase, encoded by (SJ07942) or (SJ10735) or (SJ20918) or (SJ07059) or (SJ00516 and SJ00515 and SJ18692).
- a uridine38-40 in tRNA → a pseudouridine38-40 in tRNA in the cytosol. PSUI, encoded by (SJ05810 and SJ05811) or (SJ02379) or (SJ03627) or (SJ06465) or (SJ18426) or (SJ10070) or (SJ03529) or (SJ08378 and SJ08379) or (SJ10793) or (SJ00580).
- S-adenosyl-L-methionine + a uracil54 in tRNA → a 5-methyluracil54 in tRNA + S-adenosyl-L-homocysteine + H+ in the cytosol. 5-methyluridine54 tRNA methyltransferase, encoded by (SJ01253) or (SJ03220) or (SJ12450) or (SJ12449) or (SJ14681) or (SJ12449 and SJ12450) or (SJ14681 and SJ01253).
- a reduced electron-transfer flavoprotein + ubiquinone-6 → an oxidized electron-transfer flavoprotein + ubiquinol-6 + H+ in the cytosol. electron-transferring-flavoprotein dehydrogenase, encoded by (SJ02798) or (SJ15118) or (SJ04490 and SJ20902) or (SJ10689).
- glutaryl-CoA + an oxidized electron-transfer flavoprotein + 2 H+ → crotonyl-CoA + CO2 + a reduced electron-transfer flavoprotein in the cytosol. glutaryl coenzyme A dehydrogenase, encoded by SJ07909.
- a ubiquinone + a reduced electron-transfer flavoprotein → a ubiquinol + an oxidized electron-transfer flavoprotein + H+ in the cytosol. electron-transferring-flavoprotein dehydrogenase, encoded by (SJ02798) or (SJ15118) or (SJ04490 and SJ20902) or (SJ10689).
- 8-phenyloctanoyl-CoA + an oxidized electron-transfer flavoprotein + H+ → (2E)-phenyloct-2-enoyl-CoA + a reduced electron-transfer flavoprotein in the cytosol. RXN1G01-39, encoded by SJ15262.
- UDP-α-D-glucuronate + N-acetyl-α-D-glucosaminyl-[hyaluronan] → β-D-glucuronosyl-[hyaluronan] + UDP in the cytosol. Alternating UDP-alpha-N-acetyl-D-glucosamine:beta-D-glucuronosyl-(1->3)-[nascent hyaluronan] 4-N-acetyl-beta-D-glucosaminyltransferase and UDP-alpha-D-glucuronate:N-acetyl-beta-D-glucosaminyl-(1->4)-[nascent hyaluronan] 3-beta-D-glucuronosyltransferase, encoded by SJ06835.
- UDP-N-acetyl-α-D-glucosamine + β-D-glucuronosyl-[hyaluronan] ⇌ N-acetyl-α-D-glucosaminyl-[hyaluronan] + UDP in the cytosol. Alternating UDP-alpha-N-acetyl-D-glucosamine:beta-D-glucuronosyl-(1->3)-[nascent hyaluronan] 4-N-acetyl-beta-D-glucosaminyltransferase and UDP-alpha-D-glucuronate:N-acetyl-beta-D-glucosaminyl-(1->4)-[nascent hyaluronan] 3-beta-D-glucuronosyltransferase, encoded by SJ06835.
- ATP + a [protein]-L-tyrosine → ADP + a [protein]-L-tyrosine phosphate + H+ in the cytosol. 2.7.10.1-RXN, encoded by (SJ08440) or (SJ06589) or (SJ12746) or (SJ20945) or (SJ21894) or (SJ02373) or (SJ19297) or (SJ14523) or (SJ13774) or (SJ17347) or (SJ21884) or (SJ15749) or (SJ05434) or (SJ01360) or (SJ03109) or (SJ08912) or (SJ11710) or (SJ00640) or (SJ11664) or (SJ18157) or (SJ01364) or (SJ03047) or (SJ16630) or (SJ21923 and SJ21922) or (SJ06588) or (SJ19517) or (SJ05677 and SJ05676) or (SJ16612) or (SJ08441) or (SJ07226) or (SJ03645) or (SJ17180) or (SJ08440 and SJ06589 and SJ08441) or (SJ21966) or (SJ12901) or (SJ22152) or (SJ16612 and SJ02625) or (SJ13774 and SJ13775) or (SJ21922) or (SJ20503 and SJ09609 and SJ09623 and SJ22653 and SJ09616 and SJ22654 and SJ02152 and SJ18169) or (SJ12196) or (SJ21923) or (SJ01364 and SJ01360) or (SJ10390 and SJ22578) or (SJ16415) or (SJ07993) or (SJ11092) or (SJ02965) or (SJ00483) or (SJ20478) or (SJ21894 and SJ18157 and SJ21884) or (SJ03349) or (SJ16285) or (SJ04040) or (SJ11229) or (SJ18701) or (SJ19303) or (SJ09063) or (SJ03554) or (SJ20617) or (SJ05934) or (SJ06637) or (SJ16021) or (SJ17818) or (SJ01597) or (SJ19787) or (SJ18488) or (SJ17926) or (SJ13397) or (SJ01009) or (SJ16357) or (SJ19420) or (SJ02725) or (SJ09611) or (SJ01598) or (SJ13752) or (SJ04937) or (SJ16555) or (SJ18295) or (SJ18156) or (SJ04447) or (SJ05645) or (SJ00329) or (SJ00755) or (SJ03592) or (SJ19608) or (SJ15982) or (SJ02374) or (SJ10943) or (SJ03411) or (SJ10946) or (SJ22422) or (SJ22314) or (SJ18617) or (SJ22113) or (SJ19607) or (SJ21682) or (SJ16513) or (SJ03166) or (SJ08650) or (SJ12001) or (SJ12482) or (SJ14440) or (SJ08355).
- a [protein]-L-tyrosine phosphate + H2O → phosphate + a [protein]-L-tyrosine in the cytosol. protein tyrosine phosphatase, encoded by (SJ14711) or (SJ03263) or (SJ10627) or (SJ20648) or (SJ04928) or (SJ05743) or (SJ06267) or (SJ16630) or (SJ07378) or (SJ06551) or (SJ10685) or (SJ19046 and SJ09505) or (SJ09895) or (SJ09395) or (SJ21661) or (SJ01301) or (SJ20275) or (SJ11481) or (SJ05824) or (SJ16651) or (SJ19285) or (SJ07978) or (SJ16450) or (SJ05829) or (SJ20588) or (SJ05217) or (SJ08851) or (SJ10617) or (SJ14925) or (SJ20648 and SJ08851) or (SJ06219) or (SJ18393) or (SJ10617 and SJ04928) or (SJ11935) or (SJ07978 and SJ06551) or (SJ11880) or (SJ06001) or (SJ14627) or (SJ07033) or (SJ11934) or (SJ07993) or (SJ09430 and SJ19042 and SJ19040 and SJ01198 and SJ06331) or (SJ02256) or (SJ09505) or (SJ13292) or (SJ13079) or (SJ19049 and SJ19047 and SJ19043) or (SJ00717) or (SJ05141) or (SJ13023) or (SJ08508) or (SJ21639) or (SJ20624) or (SJ18392) or (SJ21565).
- a [protein]-L-tyrosine + 2 dioxygen → topaquinone + hydrogen peroxide + H+ in the cytosol. RXN-16454, no gene assigned.
- ATP + a [pyruvate dehydrogenase E1 α subunit]-L-serine → ADP + a [pyruvate dehydrogenase E1 α subunit]-L-serine phosphate + H+ in the cytosol. ATP:[pyruvate dehydrogenase (acetyl-transferring)] phosphotransferase, encoded by (SJ11738 and SJ07990) or (SJ19297) or (SJ09129) or (SJ12963).
- a [pyruvate dehydrogenase E1 α subunit]-L-serine phosphate + H2O → a [pyruvate dehydrogenase E1 α subunit]-L-serine + phosphate in the cytosol. [pyruvate dehydrogenase (acetyl-transferring)]-phosphatase, encoded by (SJ11483) or (SJ10954).
- 2 S-adenosyl-L-methionine + a sulfurated + dethiobiotin + 2 a reduced [2Fe-2S] ferredoxin → an unsulfurated + biotin + 2 5'-deoxyadenosine + 2 an oxidized [2Fe-2S] ferredoxin + 2 L-methionine in the cytosol. bioB, encoded by (SJ10816) or (SJ16348).
- 2 an oxidized [2Fe-2S] ferredoxin + NADH → 2 a reduced [2Fe-2S] ferredoxin + NAD+ + H+ in the cytosol. NAD+-ferredoxin reductase, encoded by (SJ17528) or (SJ02433).
- 2 S-adenosyl-L-methionine + adenine2503 in 23S rRNA + 2 a reduced [2Fe-2S] ferredoxin → 5'-deoxyadenosine + S-adenosyl-L-homocysteine + L-methionine + a 2-methyladenine2503 in 23S rRNA + 2 an oxidized [2Fe-2S] ferredoxin in the cytosol. 23S rRNA (adenine2503-C2)-methyltransferase, encoded by (SJ20556) or (SJ03258) or (SJ18598) or (SJ00670) or (SJ20556 and SJ18598).
- all-trans-retinyl palmitate + H2O → H+ + all-trans-retinol + palmitate in the cytosol. all-trans-retinyl-palmitate hydrolase, encoded by (SJ02498) or (SJ03194).
- palmitoyl-CoA + all-trans-retinol → all-trans-retinyl palmitate + coenzyme A in the cytosol. retinol O-fatty-acyltransferase, encoded by (SJ02128 and SJ02129) or (SJ05661) or (SJ03298) or (SJ12530) or (SJ06491) or (SJ18627) or (SJ01916).
- all-trans-retinyl palmitate + H2O → a retinol + palmitate + H+ in the cytosol. retinyl-palmitate esterase, encoded by (SJ02498) or (SJ03194).
- poly-[(R)-3-hydroxybutanoate] + H2O → poly-[(R)-3-hydroxybutanoate] + (R)-3-hydroxybutanoate in the cytosol. poly(3-hydroxybutyrate) depolymerase, encoded by SJ18074.
- a [DNA]-3'-hydroxyl + H2O → a [DNA]-3'-hydroxyl + a 2'-deoxyribonucleoside 5'-monophosphate in the cytosol. 3.1.11.2-RXN, encoded by (SJ12684) or (SJ00230) or (SJ17332) or (SJ04992) or (SJ14406) or (SJ10690) or (SJ08046 and SJ03096) or (SJ03096) or (SJ14406 and SJ08046 and SJ03096).
- a [protein] (L-serine/L-threonine) phosphate + H2O → a [protein]-(L-serine/L-threonine) + phosphate in the cytosol. 3-hydroxy 3-methylglutaryl coenzymeA reductase phosphatase, encoded by (SJ15088) or (SJ06086 and SJ09321 and SJ09318) or (SJ09895) or (SJ17344) or (SJ16416 and SJ07720 and SJ00809) or (SJ20275) or (SJ02256) or (SJ05829) or (SJ05965) or (SJ19489) or (SJ16195) or (SJ05217) or (SJ19172) or (SJ18728) or (SJ09155 and SJ09154) or (SJ20648 and SJ08851) or (SJ08358) or (SJ20588) or (SJ01709) or (SJ14627) or (SJ17004) or (SJ06099) or (SJ13851 and SJ13852) or (SJ20494) or (SJ21661) or (SJ13114) or (SJ13703) or (SJ16450) or (SJ12542) or (SJ06731 and SJ14500) or (SJ21722) or (SJ01658 and SJ01661) or (SJ15153) or (SJ00717) or (SJ17944 and SJ17943) or (SJ15972) or (SJ06776) or (SJ08629 and SJ08628) or (SJ15362) or (SJ17449) or (SJ03591) or (SJ06007) or (SJ20648) or (SJ18390) or (SJ16630) or (SJ00809) or (SJ02965) or (SJ16435) or (SJ14767) or (SJ04441) or (SJ08851) or (SJ22523) or (SJ09222) or (SJ03263) or (SJ06553) or (SJ22089) or (SJ16954) or (SJ14711) or (SJ05743) or (SJ07404) or (SJ09318) or (SJ19022) or (SJ07378) or (SJ09395) or (SJ14500) or (SJ18381) or (SJ11481) or (SJ16651) or (SJ08911) or (SJ06267) or (SJ19046 and SJ09505) or (SJ16570) or (SJ04104) or (SJ19569) or (SJ07790 and SJ01007 and SJ08740) or (SJ07978) or (SJ16429) or (SJ06086) or (SJ21513) or (SJ06001) or (SJ07720) or (SJ01661) or (SJ15793 and SJ15794 and SJ15795) or (SJ01015 and SJ02639 and SJ21955 and SJ13584 and SJ21728 and SJ04131 and SJ08951 and SJ03561 and SJ04134 and SJ06781 and SJ13583) or (SJ01468) or (SJ11195) or (SJ09154) or (SJ17943) or (SJ09649) or (SJ01658) or (SJ07366) or (SJ20576) or (SJ06219) or (SJ16416) or (SJ15819 and SJ15820) or (SJ07993) or (SJ15820) or (SJ21728) or (SJ01015 and SJ06781) or (SJ15819) or (SJ15798) or (SJ17944) or (SJ09430 and SJ19042 and SJ19040 and SJ01198 and SJ06331) or (SJ09505) or (SJ11935) or (SJ10954) or (SJ11934) or (SJ17234) or (SJ21041) or (SJ15792) or (SJ20625) or (SJ11880) or (SJ10242) or (SJ10685) or (SJ08508) or (SJ12999) or (SJ10627) or (SJ04912) or (SJ21565) or (SJ21070) or (SJ07337) or (SJ02246) or (SJ03386) or (SJ00022) or (SJ05117) or (SJ11483) or (SJ20332) or (SJ00586) or (SJ13079) or (SJ13023) or (SJ06551) or (SJ02445) or (SJ20624) or (SJ18392) or (SJ16041) or (SJ21974) or (SJ13292) or (SJ13504) or (SJ21682) or (SJ09996) or (SJ05141) or (SJ21639) or (SJ16957) or (SJ14306) or (SJ20110).
- ATP + a [protein]-(L-serine/L-threonine) → ADP + a [protein] (L-serine/L-threonine) phosphate + H+ in the cytosol. 2.7.11.13-RXN, encoded by (SJ11150) or (SJ11710) or (SJ18394) or (SJ19563) or (SJ14543) or (SJ12872) or (SJ01747 and SJ01746) or (SJ03060) or (SJ00640) or (SJ13019 and SJ15755 and SJ16040 and SJ02954) or (SJ22557) or (SJ10334) or (SJ14376) or (SJ20158) or (SJ20617) or (SJ21894 and SJ18157 and SJ21884) or (SJ19498) or (SJ12005) or (SJ13397 and SJ13396) or (SJ02284) or (SJ08807) or (SJ00755) or (SJ08808) or (SJ10055).
- a double-stranded oligonucleotide + H2O → a double-stranded oligonucleotide + a nucleoside 5'-monophosphate in the cytosol. 3.1.4.1-RXN, encoded by (SJ05463) or (SJ00230) or (SJ04992) or (SJ17438) or (SJ10690) or (SJ08994).
- starch + H2O → maltose + glucose in the cytosol. alpha-amylase, encoded by SJ00547.
- a 1,3-β-D-glucan + H2O → a 1,3-β-D-glucan + D-glucopyranose in the cytosol. 3.2.1.39-RXN, encoded by (SJ11958) or (SJ05533 and SJ05532 and SJ05257) or (SJ05782).
- a 1,3-β-D-glucan + H2O → a 1,3-β-D-glucan + α-D-glucopyranose in the cytosol. glucan exo-1,3-beta-glucosidase, encoded by (SJ18318) or (SJ05741) or (SJ05740) or (SJ04558).
- a 1,3-α-D-glucan + H2O → a 1,3-α-D-glucan + D-glucopyranose in the cytosol. 3.2.1.59-RXN, encoded by (SJ13443 and SJ13442) or (SJ19760) or (SJ22339) or (SJ03565) or (SJ04565) or (SJ13440) or (SJ13442) or (SJ09286) or (SJ01616) or (SJ22416 and SJ07384 and SJ10526) or (SJ09408 and SJ09409 and SJ09412 and SJ09402) or (SJ01665) or (SJ14452) or (SJ20417 and SJ18048) or (SJ13443) or (SJ02258) or (SJ03482) or (SJ01575).
- a 1,3-α-D-glucan + H2O → a 1,3-α-D-glucan + D-glucopyranose in the cytosol. 3.2.1.84-RXN, encoded by (SJ09229) or (SJ02824) or (SJ03511) or (SJ03512 and SJ03511) or (SJ03512).
- UDP-α-D-glucose + a 1,3-α-D-glucan → a 1,3-α-D-glucan + UDP in the cytosol. ALPHA-13-GLUCAN-SYNTHASE-RXN, encoded by (SJ09771) or (SJ02910).
- a myosin-actin complex + ATP + H2O → a myosin-actin complex + ADP + phosphate + H+ in the cytosol. microfilament motor, encoded by (SJ07117 and SJ01139 and SJ12580 and SJ20339 and SJ07116) or (SJ09116 and SJ09893 and SJ09892) or (SJ00626) or (SJ14536 and SJ14535 and SJ09723 and SJ18423 and SJ00685) or (SJ20339) or (SJ09116) or (SJ07116) or (SJ03058) or (SJ09892) or (SJ04564) or (SJ07190) or (SJ17102) or (SJ04564 and SJ01853) or (SJ15767) or (SJ09115) or (SJ04845) or (SJ14361).
- a kinesin-microtubules complex + ATP + H2O → a kinesin-microtubules complex + ADP + phosphate + H+ in the cytosol. plus-end-directed microtubule motor, encoded by (SJ06087) or (SJ19087) or (SJ18240 and SJ04628 and SJ04629) or (SJ12145 and SJ12144) or (SJ16627) or (SJ00086) or (SJ03905) or (SJ07052) or (SJ12144) or (SJ21456) or (SJ12145) or (SJ06382) or (SJ17343) or (SJ16754 and SJ18955) or (SJ16076) or (SJ20994) or (SJ17703) or (SJ16628) or (SJ18734) or (SJ09731) or (SJ15008) or (SJ16629).
- a kinesin-microtubules complex + ATP + H2O → a kinesin-microtubules complex + ADP + phosphate + H+ in the cytosol. minus-end-directed microtubule motor, encoded by (SJ16627) or (SJ02563) or (SJ10057) or (SJ20997 and SJ20998 and SJ20996) or (SJ13438) or (SJ15144 and SJ15131 and SJ15145) or (SJ09468) or (SJ15144) or (SJ20997 and SJ20996) or (SJ15131 and SJ15145) or (SJ09467) or (SJ15131) or (SJ20998) or (SJ20996) or (SJ20999) or (SJ13805) or (SJ09466) or (SJ09468 and SJ09467 and SJ09466) or (SJ06648) or (SJ22429) or (SJ08586) or (SJ06892) or (SJ06159) or (SJ05316) or (SJ06160) or (SJ02567) or (SJ19937) or (SJ13883) or (SJ06650) or (SJ06158) or (SJ01154) or (SJ12468) or (SJ16959) or (SJ12469) or (SJ13882) or (SJ15471) or (SJ06893) or (SJ16196) or (SJ01401) or (SJ12969) or (SJ02568) or (SJ06649) or (SJ13884) or (SJ16159) or (SJ06883) or (SJ08588) or (SJ06894) or (SJ14162) or (SJ02566) or (SJ02564) or (SJ06647) or (SJ13881).
- a membrane compartment + ATP + H2O → 2 a membrane compartment + ADP + phosphate + H+ in the cytosol. ATP phosphohydrolase (protein-secreting), encoded by (SJ15676) or (SJ14156) or (SJ06408) or (SJ14156 and SJ15676 and SJ14157) or (SJ04389) or (SJ14157) or (SJ20683).
- ATP [cytosol] + putrescine [extracellular] + H2O [cytosol] → ADP [cytosol] + phosphate [cytosol] + putrescine [cytosol] + H+ [cytosol]. Putrescine-ABC transport, encoded by SJ10078.
- ATP [cytosol] + putrescine [cytosol] + H2O [cytosol] → ADP [cytosol] + putrescine [extracellular] + phosphate [cytosol] + H+ [cytosol]. ABC-type putrescine transporter, encoded by SJ10078.
- H2O + a (1→4)-α-D-glucan → a (1→4)-α-D-glucan in the cytosol. alpha-amylase, encoded by SJ00547.
- a (1→4)-α-D-glucan + H2O → a (1→4)-α-D-glucan + D-glucopyranose in the cytosol. alpha-glucosidase, encoded by (SJ09327) or (SJ20354) or (SJ03512) or (SJ03511).
- a (1→4)-α-D-glucan + H2O → a (1→4)-α-D-glucan + β-maltose in the cytosol. RXN-1827, encoded by (SJ17262) or (SJ20162).
- a (1→4)-α-D-glucan → starch in the cytosol. (1->4)-alpha-D-glucan:(1->4)-alpha-D-glucan 6-alpha-D-[(1->4)-alpha-D-glucano]-transferase, encoded by SJ06102.
- starch + H2O → a large-branched glucan in the cytosol. alpha-amylase, encoded by SJ00547.
- a (1→4)-α-D-glucan + H2O → a (1→4)-α-D-glucan + maltohexaose in the cytosol. alpha-amylase, encoded by SJ00547.
- S-adenosyl-L-methionine + a [phosphatase 2A protein] C-terminal L-leucine → S-adenosyl-L-homocysteine + a [phosphatase 2A protein] C-terminal L-leucine methyl ester in the cytosol. LCMT1, encoded by (SJ13616) or (SJ12565).
- a [phosphatase 2A protein] C-terminal L-leucine methyl ester + H2O → a [phosphatase 2A protein] C-terminal L-leucine + methanol + H+ in the cytosol. PME-1, encoded by SJ00346.
- a menaquinol [cytosol] + 2 an oxidized c-type cytochrome [extracellular] → a menaquinone [cytosol] + 2 H+ [extracellular] + 2 a reduced c-type cytochrome [extracellular]. menaquinol-cytochrome c reductase, encoded by (SJ16637) or (SJ04791) or (SJ13700) or (SJ03368 and SJ04262) or (SJ13715).
- a menaquinone + NADH + H+ → a menaquinol + NAD+ in the cytosol. RXN-20991, encoded by (SJ21333) or (SJ15450) or (SJ03600) or (SJ21333 and SJ03600 and SJ15450) or (SJ11951 and SJ11953) or (SJ21895 and SJ21897).